EMBL GEMs Lewinella persica DSM 23188: Membrane Lipid Metabolism
Organism: Lewinella persica DSM 23188
42 reactions and 24 genes.
The model file names no subsystems; reactions are grouped by the subsystem or pathway that their identifiers have in BiGG, VMH, KEGG or MetaCyc, so a group may be only a fragment of its pathway.

1. Acetyl-CoA C-acyltransferase (decanoyl-CoA) (r), EC 2.3.1.9
   3-Oxododecanoyl-CoA + Coenzyme A => Acetyl-CoA + Decanoyl-CoA (n-C10:0CoA)  (cytosol)
   Genes: WP_020566994.1 or WP_020570057.1

2. Acetyl-CoA C-acetyltransferase, EC 2.3.1.9
   2 Acetyl-CoA <=> Acetoacetyl-CoA + Coenzyme A  (cytosol)
   Genes: WP_020566994.1 or WP_020570057.1

3. 3-hydroxyacyl-CoA dehydrogenase (acetoacetyl-CoA), EC 1.1.1.35
   Acetoacetyl-CoA + H+ + Nicotinamide adenine dinucleotide - reduced <=> (S)-3-Hydroxybutanoyl-CoA + Nicotinamide adenine dinucleotide  (cytosol)
   Genes: WP_020568073.1

4. 3-hydroxyacyl-CoA dehydratase (3-hydroxybutanoyl-CoA), EC 4.2.1.55
   (S)-3-Hydroxybutanoyl-CoA <=> Crotonoyl-CoA + H2O  (cytosol)
   Genes: WP_020569831.1

5. Acyl-CoA dehydrogenase (butanoyl-CoA), EC 1.3.99.3
   Butanoyl-CoA + Flavin adenine dinucleotide oxidized <=> Crotonoyl-CoA + Flavin adenine dinucleotide reduced  (cytosol)
   Genes: WP_020567218.1 or WP_020567399.1

6. Acetyl-CoA C-acyltransferase (butanoyl-CoA) (r), EC 2.3.1.9
   Acetyl-CoA + Butanoyl-CoA <=> 3-Oxohexanoyl-CoA + Coenzyme A  (cytosol)
   Genes: WP_020566994.1 or WP_020568407.1 or WP_020570057.1

7. 3-hydroxyacyl-CoA dehydrogenase (3-oxohexanoyl-CoA), EC 1.1.1.35
   3-Oxohexanoyl-CoA + H+ + Nicotinamide adenine dinucleotide - reduced <=> (S)-3-Hydroxyhexanoyl-CoA + Nicotinamide adenine dinucleotide  (cytosol)
   Genes: WP_020568073.1 or WP_020568408.1

8. 3-hydroxyacyl-CoA dehydratase (3-hydroxyhexanoyl-CoA), EC 4.2.1.74
   (S)-3-Hydroxyhexanoyl-CoA <=> H2O + Trans-Hex-2-enoyl-CoA  (cytosol)
   Genes: WP_020569831.1

9. Acyl-CoA dehydrogenase (hexanoyl-CoA), EC 1.3.99.3
   Flavin adenine dinucleotide oxidized + Hexanoyl-CoA (n-C6:0CoA) <=> Flavin adenine dinucleotide reduced + Trans-Hex-2-enoyl-CoA  (cytosol)
   Genes: WP_020567218.1 or WP_020567399.1

10. Acetyl-CoA C-acyltransferase (hexanoyl-CoA) (r), EC 2.3.1.9
   Acetyl-CoA + Hexanoyl-CoA (n-C6:0CoA) <=> 3-Oxooctanoyl-CoA + Coenzyme A  (cytosol)
   Genes: WP_020566994.1 or WP_020568407.1 or WP_020570057.1

11. 3-hydroxyacyl-CoA dehydrogenase (3-oxooctanoyl-CoA), EC 1.1.1.35
   3-Oxooctanoyl-CoA + H+ + Nicotinamide adenine dinucleotide - reduced <=> (S)-3-Hydroxyoctanoyl-CoA + Nicotinamide adenine dinucleotide  (cytosol)
   Genes: WP_020568073.1 or WP_020568408.1

12. 3-hydroxyacyl-CoA dehydratase (3-hydroxyoctanoyl-CoA), EC 4.2.1.74
   (S)-3-Hydroxyoctanoyl-CoA <=> H2O + Trans-Oct-2-enoyl-CoA  (cytosol)
   Genes: WP_020569831.1

13. Acyl-CoA dehydrogenase (octanoyl-CoA), EC 1.3.99.3
   Flavin adenine dinucleotide oxidized + Octanoyl-CoA (n-C8:0CoA) <=> Flavin adenine dinucleotide reduced + Trans-Oct-2-enoyl-CoA  (cytosol)
   Genes: WP_020567218.1 or WP_020567399.1

14. Acetyl-CoA C-acyltransferase (octanoyl-CoA) (r), EC 2.3.1.9
   Acetyl-CoA + Octanoyl-CoA (n-C8:0CoA) <=> 3-Oxodecanoyl-CoA + Coenzyme A  (cytosol)
   Genes: WP_020566994.1 or WP_020568407.1 or WP_020570057.1

15. 3-hydroxyacyl-CoA dehydrogenase (3-oxodecanoyl-CoA), EC 1.1.1.35
   3-Oxodecanoyl-CoA + H+ + Nicotinamide adenine dinucleotide - reduced <=> (S)-3-Hydroxydecanoyl-CoA + Nicotinamide adenine dinucleotide  (cytosol)
   Genes: WP_020568073.1 or WP_020568408.1

16. 3-hydroxyacyl-CoA dehydratase (3-hydroxydecanoyl-CoA), EC 4.2.1.74
   (S)-3-Hydroxydecanoyl-CoA <=> Trans-Dec-2-enoyl-CoA + H2O  (cytosol)
   Genes: WP_020569831.1

17. Acyl-CoA dehydrogenase (decanoyl-CoA), EC 1.3.99.3
   Decanoyl-CoA (n-C10:0CoA) + Flavin adenine dinucleotide oxidized <=> Trans-Dec-2-enoyl-CoA + Flavin adenine dinucleotide reduced  (cytosol)
   Genes: WP_020567218.1 or WP_020567399.1

18. Acetyl-CoA C-acyltransferase (dodecanoyl-CoA) (r), EC 2.3.1.9
   Acetyl-CoA + Dodecanoyl-CoA (n-C12:0CoA) <=> 3-Oxotetradecanoyl-CoA + Coenzyme A  (cytosol)
   Genes: WP_020566994.1 or WP_020570057.1

19. 3-hydroxyacyl-CoA dehydrogenase (3-oxotetradecanoyl-CoA), EC 1.1.1.35
   3-Oxotetradecanoyl-CoA + H+ + Nicotinamide adenine dinucleotide - reduced <=> (S)-3-Hydroxytetradecanoyl-CoA + Nicotinamide adenine dinucleotide  (cytosol)
   Genes: WP_020568073.1 or WP_020568408.1

20. 3-hydroxyacyl-CoA dehydratase (3-hydroxytetradecanoyl-CoA), EC 4.2.1.74
   (S)-3-Hydroxytetradecanoyl-CoA <=> H2O + Trans-Tetradec-2-enoyl-CoA  (cytosol)
   Genes: WP_020569831.1

21. Acyl-CoA dehydrogenase (tetradecanoyl-CoA), EC 1.3.99.3
   Flavin adenine dinucleotide oxidized + Tetradecanoyl-CoA (n-C14:0CoA) <=> Flavin adenine dinucleotide reduced + Trans-Tetradec-2-enoyl-CoA  (cytosol)
   Genes: WP_020567218.1 or WP_020567399.1

22. 3-cis-2-trans-enoyl-CoA isomerase, EC 5.3.3.8
   Tetradecenoyl-CoA (n-C14:1CoA) <=> Trans-Tetradec-2-enoyl-CoA  (cytosol)
   Genes: WP_020569831.1

23. Acetyl-CoA C-acyltransferase (tetradecanoyl-CoA) (r), EC 2.3.1.9
   Acetyl-CoA + Tetradecanoyl-CoA (n-C14:0CoA) <=> 3-Oxohexadecanoyl-CoA + Coenzyme A  (cytosol)
   Genes: WP_020566994.1 or WP_020568407.1 or WP_020570057.1

24. 3-hydroxyacyl-CoA dehydrogenase (3-oxohexadecanoyl-CoA), EC 1.1.1.35
   3-Oxohexadecanoyl-CoA + H+ + Nicotinamide adenine dinucleotide - reduced <=> (S)-3-Hydroxyhexadecanoyl-CoA + Nicotinamide adenine dinucleotide  (cytosol)
   Genes: WP_020568073.1 or WP_020568408.1

25. 3-hydroxyacyl-CoA dehydratase (3-hydroxyhexadecanoyl-CoA), EC 4.2.1.74
   (S)-3-Hydroxyhexadecanoyl-CoA <=> H2O + Trans-Hexadec-2-enoyl-CoA  (cytosol)
   Genes: WP_020569831.1

26. Acyl-CoA dehydrogenase (hexadecanoyl-CoA), EC 1.3.99.3
   Flavin adenine dinucleotide oxidized + Palmitoyl-CoA (n-C16:0CoA) <=> Flavin adenine dinucleotide reduced + Trans-Hexadec-2-enoyl-CoA  (cytosol)
   Genes: WP_020567218.1 or WP_020567399.1

27. 3-cis-2-trans-enoyl-CoA isomerase, EC 5.3.3.8
   Hexadecenoyl-CoA (n-C16:1CoA) <=> Trans-Hexadec-2-enoyl-CoA  (cytosol)
   Genes: WP_020569831.1

28. Acetyl-CoA acyltransferase (hexadecanoyl-CoA), (r)
   3-Oxooctadecanoyl-CoA + Coenzyme A <=> Acetyl-CoA + Palmitoyl-CoA (n-C16:0CoA)  (cytosol)
   Genes: WP_020566994.1 or WP_020570057.1

29. Acetyl-CoA carboxylase, EC 6.4.1.2
   Acetyl-CoA + ATP + Bicarbonate => ADP + H+ + Malonyl-CoA + Phosphate  (cytosol)
   Genes: (WP_020568198.1 and WP_020568203.1) or (WP_020566882.1 and WP_020566923.1 and WP_020566924.1 and WP_020569791.1)

30. Malonyl-CoA-ACP transacylase, EC 2.3.1.86
   Acyl carrier protein + Malonyl-CoA <=> Coenzyme A + Malonyl-[acyl-carrier protein]  (cytosol)
   Genes: WP_020567930.1 or (WP_020567930.1 and WP_020569359.1)

31. Beta-ketoacyl-ACP synthase, EC 2.3.1.86
   Acetyl-ACP + H+ + Malonyl-[acyl-carrier protein] => Acyl carrier protein + Acetoacetyl-ACP + CO2  (cytosol)
   Genes: WP_020566858.1 or WP_020567948.1 or WP_020569360.1 or WP_020571472.1 or (WP_020566858.1 and WP_020569360.1)

32. Acetyl-CoA ACP transacylase, EC 2.3.1.86
   Acyl carrier protein + Acetyl-CoA <=> Acetyl-ACP + Coenzyme A  (cytosol)
   Genes: WP_020566858.1 or WP_020567948.1 or WP_020569360.1 or WP_020571472.1 or (WP_020569359.1 and WP_020571343.1)

33. Beta-ketoacyl-ACP synthase (2), EC 2.3.1.180
   Acetyl-CoA + H+ + Malonyl-[acyl-carrier protein] => Acetoacetyl-ACP + CO2 + Coenzyme A  (cytosol)
   Genes: WP_020566858.1 or WP_020567948.1 or WP_020569360.1 or WP_020571343.1 or WP_020571472.1 or (WP_020566858.1 and WP_020569360.1)

34. 3-hydroxy-myristoyl-ACP synthesis
   Dodecanoyl-ACP (n-C12:0ACP) + 2 H+ + Malonyl-[acyl-carrier protein] + Nicotinamide adenine dinucleotide phosphate - reduced => (R)-3-Hydroxytetradecanoyl-[acyl-carrier protein] + Acyl carrier protein + CO2 + Nicotinamide adenine dinucleotide phosphate  (cytosol)
   Genes: (WP_020566991.1 and WP_020569360.1) or (WP_020566858.1 and WP_020566991.1 and WP_020569360.1) or (WP_020566858.1 and WP_020568166.1 and WP_020569360.1) or (WP_020566858.1 and WP_020568403.1 and WP_020569360.1)

35. Malonyl-ACP decarboxylase, EC 4.1.1.87
   H+ + Malonyl-[acyl-carrier protein] => Acetyl-ACP + CO2  (cytosol)
   Genes: WP_020566858.1 or WP_020569360.1 or WP_020571472.1

36. Acyl-CoA dehydrogenase (dodecanoyl-CoA), EC 1.3.99.3
   Dodecanoyl-CoA (n-C12:0CoA) + Flavin adenine dinucleotide oxidized => Trans-Dodec-2-enoyl-CoA + Flavin adenine dinucleotide reduced  (cytosol)
   Genes: WP_020567218.1 or WP_020567399.1

37. 3-hydroxyacyl-CoA dehydratase (3-hydroxydodecanoyl-CoA), EC 4.2.1.74
   (S)-3-Hydroxydodecanoyl-CoA <=> Trans-Dodec-2-enoyl-CoA + H2O  (cytosol)
   Genes: WP_020569831.1

38. Acyl-CoA dehydrogenase (octadecanoyl-CoA)
   Flavin adenine dinucleotide oxidized + Stearoyl-CoA (n-C18:0CoA) <=> Flavin adenine dinucleotide reduced + Trans-Octadec-2-enoyl-CoA  (cytosol)
   Genes: WP_020567218.1 or WP_020567399.1

39. 3-cis-2-trans-enoyl-CoA isomerase, EC 5.3.3.8
   Octadecenoyl-CoA (n-C18:1CoA) <=> Trans-Octadec-2-enoyl-CoA  (cytosol)
   Genes: WP_020569831.1

40. 3-hydroxyacyl-CoA dehydratase (3-hydroxyoctadecanoyl-CoA), EC 4.2.1.134
   (S)-3-Hydroxyoctadecanoyl-CoA <=> H2O + Trans-Octadec-2-enoyl-CoA  (cytosol)
   Genes: WP_020569831.1

41. 3-hydroxyacyl-CoA dehydrogenase (3-oxododecanoyl-CoA), EC 1.1.1.35
   3-Oxododecanoyl-CoA + H+ + Nicotinamide adenine dinucleotide - reduced <=> (S)-3-Hydroxydodecanoyl-CoA + Nicotinamide adenine dinucleotide  (cytosol)
   Genes: WP_020568073.1 or WP_020568408.1

42. 3-hydroxyacyl-CoA dehydrogenase (3-oxooctadecanoyl-CoA), peroxisomal, EC 1.1.1.35
   3-Oxooctadecanoyl-CoA + H+ + Nicotinamide adenine dinucleotide - reduced <=> (S)-3-Hydroxyoctadecanoyl-CoA + Nicotinamide adenine dinucleotide  (cytosol)
   Genes: WP_020568073.1

Genes: WP_020566994.1, WP_020570057.1, WP_020568407.1, WP_020568198.1, WP_020568203.1, WP_020566882.1, WP_020566923.1, WP_020566924.1, WP_020569791.1, WP_020567218.1, WP_020567399.1, WP_020566858.1, WP_020567948.1, WP_020569360.1, WP_020571472.1, WP_020569359.1, WP_020571343.1, WP_020569831.1, WP_020568073.1, WP_020568408.1, WP_020566991.1, WP_020568166.1, WP_020568403.1, WP_020567930.1